Glycerolipid metabolism - Sinomonas atrocyanea
KEGG pathway satk00561
Organism: Sinomonas atrocyanea (Prokaryotes > Bacteria > Actinomycetota > Sinomonas)
Genes are placed on KEGG's reference pathway by orthology. The organism may not use every step.
Class: Metabolism > Lipid metabolism

## Reactions
- 1-Acyl-sn-glycerol 3-phosphate => Phosphatidate. Phosphatidate + CoA <=> 1-Acyl-sn-glycerol 3-phosphate + Acyl-CoA (R02241, EC 2.3.1.51). Catalysed by 1-acyl-sn-glycerol-3-phosphate acyltransferase: SA2016_1794, SA2016_1955.
- 1,2-Diacyl-sn-glycerol => Triacylglycerol. Triacylglycerol + CoA <=> 1,2-Diacyl-sn-glycerol + Acyl-CoA (R02251, EC 2.3.1.20). Catalysed by wax synthase / diacylglycerol O-acyltransferase: SA2016_1300.
- UDP-glucose => UDP-6-sulfoquinovose. UDP-glucose + Sulfite <=> UDP-6-sulfoquinovose + H2O (R05775, EC 3.13.1.1). Catalysed by UDP-sulfoquinovose synthase: SA2016_1290.
- sn-Glycerol 3-phosphate => Glycerol. sn-Glycerol 3-phosphate + H2O <=> Glycerol + Orthophosphate (R00841, EC 3.1.3.21). Catalysed by glycerol-1-phosphatase: SA2016_1746.
- Glycerol => sn-Glycerol 3-phosphate. ATP + Glycerol <=> ADP + sn-Glycerol 3-phosphate (R00847, EC 2.7.1.30). Catalysed by glycerol kinase: SA2016_0157, SA2016_2128.
- 1,2-Diacyl-sn-glycerol => Phosphatidate. ATP + 1,2-Diacyl-sn-glycerol <=> ADP + Phosphatidate (R02240, EC 2.7.1.107). Catalysed by diacylglycerol kinase (ATP): SA2016_2657.
- 1,2-Diacyl-sn-glycerol => 3-D-Glucosyl-1,2-diacylglycerol. UDP-glucose + 1,2-Diacyl-sn-glycerol <=> UDP + 3-D-Glucosyl-1,2-diacylglycerol (R02689, EC 2.4.1.336). Catalysed by 1,2-diacylglycerol 3-beta-glucosyltransferase: SA2016_1001.
- Digalactosyl-diacylglycerol => 1,2-Diacyl-3-beta-D-galactosyl-sn-glycerol. Digalactosyl-diacylglycerol + H2O <=> 1,2-Diacyl-3-beta-D-galactosyl-sn-glycerol + D-Galactose (R04470, EC 3.2.1.22). Catalysed by alpha-galactosidase: SA2016_3304.
- Glycerone => Glycerone phosphate. Phosphoenolpyruvate + Glycerone <=> Pyruvate + Glycerone phosphate (R01012, EC 2.7.1.121). Catalysed by phosphoenolpyruvate---glycerone phosphotransferase subunit DhaK: SA2016_0285; phosphoenolpyruvate---glycerone phosphotransferase subunit DhaL: SA2016_0286; phosphoenolpyruvate---glycerone phosphotransferase subunit DhaM: SA2016_0287.
- D-Glyceraldehyde <=> D-Glycerate. D-Glyceraldehyde + NAD+ + H2O <=> D-Glycerate + NADH + H+ (R01752, EC 1.2.1.3). Catalysed by aldehyde dehydrogenase (NAD+): SA2016_3865.
- D-Glycerate => 2-Phospho-D-glycerate. D-Glycerate + ATP <=> 2-Phospho-D-glycerate + ADP (R08572, EC 2.7.1.165). Catalysed by glycerate 2-kinase: SA2016_0247, SA2016_3340.
- Glycerol <=> D-Glyceraldehyde. Glycerol + NADP+ <=> D-Glyceraldehyde + NADPH + H+ (R01041, EC 1.1.1.2). Catalysed by alcohol dehydrogenase (NADP+): SA2016_2557, SA2016_3698.
